Coenzyme A biosynthesis in Chitinivorax tropicus

Class: Cofactor biosynthesis. Proteins placed by automatic annotation (unreviewed entries).

Sub-pathway: CoA from (R)-pantothenate
Step 1 of 5: pantothenate kinase (EC 2.7.1.33). Genes: coaX (HNQ59_001569, A0A840MSU1)
  (R)-pantothenate + ATP = (R)-4'-phosphopantothenate + ADP + H(+) [RHEA:16373]
Step 3 of 5: phosphopantothenoylcysteine decarboxylase (EC 4.1.1.36); phosphopantothenate--cysteine ligase (CTP) (EC 6.3.2.5). Genes: coaBC (HNQ59_002418, A0A840ML29)
  N-[(R)-4-phosphopantothenoyl]-L-cysteine + H(+) = (R)-4'-phosphopantetheine + CO2 [RHEA:16793]
  (R)-4'-phosphopantothenate + L-cysteine + CTP = N-[(R)-4-phosphopantothenoyl]-L-cysteine + CMP + diphosphate + H(+) [RHEA:19397]
Step 4 of 5: pantetheine-phosphate adenylyltransferase (EC 2.7.7.3). Genes: coaD (HNQ59_001539, A0A840MG83)
  (R)-4'-phosphopantetheine + ATP + H(+) = 3'-dephospho-CoA + diphosphate [RHEA:19801]
